One subsystem of EMBL GEMs Microbulbifer agarilyticus GP101, a genome-scale metabolic model of Microbulbifer agarilyticus GP101: 12 reactions and 20 genes.
The model file names no subsystems; reactions are grouped by the subsystem or pathway that their identifiers have in BiGG, VMH, KEGG or MetaCyc, so a group may be only a fragment of its pathway.

- 2-Amino-4-hydroxy-6-(erythro-1,2,3-trihydroxypropyl)dihydropteridine triphosphate + 3 H2O → Dihydroneopterin + 2 H+ + 3 Phosphate in the cytosol. Alkaline phosphatase  Dihydroneopterin (EC 3.1.3.1), encoded by WP_077407676.1.
- NADPH + Folate → 7,8-Dihydrofolate + NADP+ in the cytosol. Folate reductase (EC 1.5.1.3), encoded by WP_077400305.1.
- Glycolaldehyde + H2O + NAD+ → Glycolate + 2 H+ + NADH in the cytosol. Glycolaldehyde dehydrogenase (EC 1.2.1.21), encoded by WP_077402176.1 or WP_077404738.1 or WP_077408332.1.
- ATP + 2 Amino 4 hydroxy 6 hydroxymethyl 7 8 dihydropteridine → AMP + H+ + 2 Amino 4 hydroxy 6 hydroxymethyl 7 8 dihydropteridine diphosphate in the cytosol. 2-amino-4-hydroxy-6-hydroxymethyldihydropteridine diphosphokinase, encoded by WP_077400047.1 or WP_077406070.1.
- 4-Aminobenzoate + 2 Amino 4 hydroxy 6 hydroxymethyl 7 8 dihydropteridine diphosphate → Dihydropteroate + Diphosphate in the cytosol. Dihydropteroate synthase (EC 2.5.1.15), encoded by WP_077401037.1.
- 5-Formyltetrahydrofolate + H+ → H2O + 5,10-Methenyltetrahydrofolate in the cytosol. Aminomethyltransferase (EC 2.1.2.10), encoded by WP_077400238.1.
- H2O + 5,10-Methenyltetrahydrofolate ⇌ 10-Formyltetrahydrofolate + H+ in the cytosol. Methenyltetrahydrofolate cyclohydrolase (EC 3.5.4.9), encoded by WP_077402816.1.
- 10-Formyltetrahydrofolate + H2O → Formate + H+ + 5,6,7,8-Tetrahydrofolate in the cytosol. Formyltetrahydrofolate deformylase (EC 3.5.1.10), encoded by WP_077401314.1.
- Glycine + NAD+ + 5,6,7,8-Tetrahydrofolate → CO2 + 5,10-Methylenetetrahydrofolate + NADH + Ammonium in the cytosol. Glycine Cleavage System (EC 2.1.2.10), encoded by (WP_077400268.1 and WP_077400271.1 and WP_077401320.1 and WP_077401722.1) or (WP_077401722.1 and WP_077404025.1 and WP_077404028.1 and WP_077404031.1).
- 5,10-Methylenetetrahydrofolate + NADP+ ⇌ 5,10-Methenyltetrahydrofolate + NADPH in the cytosol. Methylenetetrahydrofolate dehydrogenase (NADP) (EC 1.5.1.5), encoded by WP_077402816.1.
- H2O + 5,10-Methenyltetrahydrofolate → 5-Formyltetrahydrofolate + H+ in the cytosol. Tetrahydrofolate aminomethyltransferase (EC 2.1.2.10), encoded by WP_077400589.1.
- 2 H+ + 5,10-Methylenetetrahydrofolate + NADPH → 5-Methyltetrahydrofolate + NADP+ in the cytosol. 5 10 methylenetetrahydrofolatereductase  NADPH (EC 1.5.1.20), encoded by WP_077407281.1.

Subsystem: Folate Metabolism